# Chromatin organisation > post-translational histone modification > histone lysine methylation > COMPASS histone trimethylation complex > auxiliary component S2Lb

Organism: Citrus clementina
Source: MapMan bin assignment (PLAZA 5.0)

Genes assigned to this bin (1):
- LOC18040708 (protein ANTHESIS POMOTING FACTOR 1)

Identifier: 12.3.3.1.4
Parent bin: Chromatin organisation > post-translational histone modification > histone lysine methylation > COMPASS histone trimethylation complex
